Predicted complex ADAMTS14-DNASE1L1-PLXND1
Organism: Homo sapiens
Complex Portal accession: CPX-15089

Components:
- DNASE1L1 (Deoxyribonuclease-1-like 1, UniProt P49184)
- ADAMTS14 (A disintegrin and metalloproteinase with thrombospondin motifs 14, UniProt Q8WXS8)
- PLXND1 (Plexin-D1, UniProt Q9Y4D7)

hu.MAP: huMAP3_03235.1
Evidence: machine learning method evidence used in automatic assertion (ECO:0008004)